A KEGG organism pathway
Organism: Nostoc cf. commune (Prokaryotes > Bacteria > Cyanobacteriota > Nostoc)
The steps and any description are KEGG's general ones. This genome's genes are matched to them by orthology.
Only part of this genome's gene assignments is listed here.

Reactions:
* Acetyl phosphate <=> Acetate. ATP + Acetate <=> ADP + Acetyl phosphate (R00315, EC 2.7.2.1). Catalysed by acetate kinase: ackA (ANSO36C_15050).
* Taurine => 5-L-Glutamyl-taurine. (5-L-Glutamyl)-peptide + Taurine <=> Peptide + 5-L-Glutamyl-taurine (R01687, EC 2.3.2.2). Catalysed by gamma-glutamyltranspeptidase / glutathione hydrolase: ggt (ANSO36C_54390).
* L-Alanine <=> Pyruvate. L-Alanine + NAD+ + H2O <=> Pyruvate + Ammonia + NADH + H+ (R00396, EC 1.4.1.1). Catalysed by alanine dehydrogenase: ANSO36C_55950.

Name of this pathway: Taurine and hypotaurine metabolism - Nostoc cf. commune
KEGG pathway ncf00430
Class: Metabolism > Metabolism of other amino acids
